L-proline biosynthesis in Xanthobacter versatilis

Class: Amino-acid biosynthesis. Proteins placed by automatic annotation (unreviewed entries).

Sub-pathway: L-glutamate 5-semialdehyde from L-glutamate
Step 1 of 2: glutamate 5-kinase (EC 2.7.2.11). Genes: proB (Xaut_2056, A7IH07)
  L-glutamate + ATP = L-glutamyl 5-phosphate + ADP [RHEA:14877]
Step 2 of 2: glutamate-5-semialdehyde dehydrogenase (EC 1.2.1.41). Genes: proA (Xaut_2058, A7IH09)
  L-glutamate 5-semialdehyde + phosphate + NADP(+) = L-glutamyl 5-phosphate + NADPH + H(+) [RHEA:19541]

Sub-pathway: L-proline from L-glutamate 5-semialdehyde
Step 1 of 1: pyrroline-5-carboxylate reductase (EC 1.5.1.2). Genes: proC (Xaut_2538, A7IID7)
  L-proline + NADP(+) = (S)-1-pyrroline-5-carboxylate + NADPH + 2 H(+) [RHEA:14109]
  L-proline + NAD(+) = (S)-1-pyrroline-5-carboxylate + NADH + 2 H(+) [RHEA:14105]
